Protein homeostasis > proteolysis > metallopeptidase activities > carboxypeptidase activities > M14-class carboxypeptidase
Lolium perenne, MapMan bin assignment (PLAZA 5.0)

Identifier: 19.4.5.7.1
Parent bin: Protein homeostasis > proteolysis > metallopeptidase activities > carboxypeptidase activities

Genes assigned to this bin (1):
- V3.Lp_chr6_0G1890
